A KEGG organism pathway
Organism: Thermomicrobium roseum (Prokaryotes > Bacteria > Thermomicrobiota > Thermomicrobium)
The steps and any description are KEGG's general ones. This genome's genes are matched to them by orthology.
Only part of this genome's gene assignments is listed here.

[Reaction sequence 1]
Step 1: Oxaloacetate + Acetyl-CoA <=> Citrate. Citrate + CoA <=> Acetyl-CoA + H2O + Oxaloacetate (R00351, EC 2.3.3.1). Catalysed by citrate synthase: citZ (trd_A0503).
Step 2: Citrate <=> Isocitrate. Citrate <=> cis-Aconitate + H2O (R01325, EC 4.2.1.3). Catalysed by aconitate hydratase A / 2-methylisocitrate dehydratase: acnA (trd_A0562). Then: Isocitrate <=> cis-Aconitate + H2O (R01900, EC 4.2.1.3). Catalysed by aconitate hydratase A / 2-methylisocitrate dehydratase: acnA. Alternatively: Citrate <=> Isocitrate (R01324, EC 4.2.1.3). Catalysed by aconitate hydratase A / 2-methylisocitrate dehydratase: acnA.
Step 3: Isocitrate => 2-Oxoglutarate. Isocitrate + NADP+ <=> Oxalosuccinate + NADPH + H+ (R01899, EC 1.1.1.42). Catalysed by isocitrate dehydrogenase: trd_0647. Then: Oxalosuccinate <=> 2-Oxoglutarate + CO2 (R00268, EC 1.1.1.42). Catalysed by isocitrate dehydrogenase: trd_0647. Alternatively: Isocitrate + NADP+ <=> 2-Oxoglutarate + CO2 + NADPH + H+ (R00267, EC 1.1.1.42). Catalysed by isocitrate dehydrogenase: trd_0647.

[Reaction sequence 2]
Step 1: Pyruvate + Thiamin diphosphate => 2-(alpha-Hydroxyethyl)thiamine diphosphate. Pyruvate + Thiamin diphosphate <=> 2-(alpha-Hydroxyethyl)thiamine diphosphate + CO2 (R00014, EC 1.2.4.1). Catalysed by pyruvate dehydrogenase E1 component subunit alpha: trd_1733; pyruvate dehydrogenase E1 component subunit beta: trd_1734.
Step 2: 2-(alpha-Hydroxyethyl)thiamine diphosphate + Enzyme N6-(lipoyl)lysine <=> [Dihydrolipoyllysine-residue acetyltransferase] S-acetyldihydrolipoyllysine + Thiamin diphosphate (R03270, EC 1.2.4.1). Catalysed by pyruvate dehydrogenase E1 component subunit alpha: trd_1733; pyruvate dehydrogenase E1 component subunit beta: trd_1734.
Step 3: [Dihydrolipoyllysine-residue acetyltransferase] S-acetyldihydrolipoyllysine <=> Acetyl-CoA + Enzyme N6-(dihydrolipoyl)lysine. Acetyl-CoA + Enzyme N6-(dihydrolipoyl)lysine <=> CoA + [Dihydrolipoyllysine-residue acetyltransferase] S-acetyldihydrolipoyllysine (R02569, EC 2.3.1.12). Catalysed by pyruvate dehydrogenase E2 component (dihydrolipoyllysine-residue acetyltransferase): aceF (trd_1735).
  Alternative to steps 1-3: Pyruvate => Acetyl-CoA. Pyruvate + CoA + NAD+ <=> Acetyl-CoA + CO2 + NADH + H+ (R00209, EC 1.2.1.104). Catalysed by pyruvate dehydrogenase E1 component subunit alpha: trd_1733; pyruvate dehydrogenase E1 component subunit beta: trd_1734; dihydrolipoyl dehydrogenase: lpdA (trd_A0486); pyruvate dehydrogenase E2 component (dihydrolipoyllysine-residue acetyltransferase): aceF.
Step 4: Enzyme N6-(dihydrolipoyl)lysine <=> Enzyme N6-(lipoyl)lysine. Enzyme N6-(dihydrolipoyl)lysine + NAD+ <=> Enzyme N6-(lipoyl)lysine + NADH + H+ (R07618, EC 1.8.1.4). Catalysed by dihydrolipoyl dehydrogenase: lpdA.

[Reaction sequence 3 (genes listed for only part of it)]
Step 1: Acetyl-CoA + Oxaloacetate <=> Citrate. Reaction R00351 (citZ), as in step 1 of reaction sequence 1.
Step 2: Citrate <=> Isocitrate. Reaction R01325 (acnA), as in step 2 of reaction sequence 1. Then: Reaction R01900 (acnA), as in step 2 of reaction sequence 1. Alternatively: Reaction R01324 (acnA), as in step 2 of reaction sequence 1.
Step 3: Isocitrate => 2-Oxoglutarate. Reaction R01899 (trd_0647), as in step 3 of reaction sequence 1. Then: Reaction R00268 (trd_0647), as in step 3 of reaction sequence 1. Alternatively: Reaction R00267 (trd_0647), as in step 3 of reaction sequence 1.
Step 4: 2-Oxoglutarate + Enzyme N6-(lipoyl)lysine => [Dihydrolipoyllysine-residue succinyltransferase] S-succinyldihydrolipoyllysine. 2-Oxoglutarate + Thiamin diphosphate <=> 3-Carboxy-1-hydroxypropyl-ThPP + CO2 (R00621, EC 1.2.4.2). Catalysed by 2-oxoglutarate dehydrogenase E1 component: sucA (trd_0562). Then: 3-Carboxy-1-hydroxypropyl-ThPP + Enzyme N6-(lipoyl)lysine <=> [Dihydrolipoyllysine-residue succinyltransferase] S-succinyldihydrolipoyllysine + Thiamin diphosphate (R03316, EC 1.2.4.2). Catalysed by 2-oxoglutarate dehydrogenase E1 component: sucA. Alternatively: 2-Oxoglutarate + Enzyme N6-(lipoyl)lysine <=> [Dihydrolipoyllysine-residue succinyltransferase] S-succinyldihydrolipoyllysine + CO2 (R01700, EC 1.2.4.2). Catalysed by 2-oxoglutarate dehydrogenase E1 component: sucA.
Step 5: [Dihydrolipoyllysine-residue succinyltransferase] S-succinyldihydrolipoyllysine <=> Succinyl-CoA + Enzyme N6-(dihydrolipoyl)lysine. Succinyl-CoA + Enzyme N6-(dihydrolipoyl)lysine <=> CoA + [Dihydrolipoyllysine-residue succinyltransferase] S-succinyldihydrolipoyllysine (R02570, EC 2.3.1.61). Catalysed by 2-oxoglutarate dehydrogenase E2 component (dihydrolipoamide succinyltransferase): sucB (trd_0561).
Step 6: Enzyme N6-(dihydrolipoyl)lysine <=> Enzyme N6-(lipoyl)lysine. Reaction R07618 (lpdA), as in step 4 of reaction sequence 2.
Step 7: Succinyl-CoA <=> Succinate. ATP + Succinate + CoA <=> ADP + Orthophosphate + Succinyl-CoA (R00405, EC 6.2.1.5). Catalysed by succinyl-CoA synthetase alpha subunit: trd_1803.
Step 8: Succinate <=> Fumarate. Quinone + Succinate <=> Hydroquinone + Fumarate (R02164, EC 1.3.5.1). Catalysed by succinate dehydrogenase flavoprotein subunit: nadB (trd_0331); succinate dehydrogenase iron-sulfur subunit: trd_0330; succinate dehydrogenase cytochrome b subunit: trd_0333; succinate dehydrogenase membrane anchor subunit: trd_0332.
Step 9: Fumarate <=> (S)-Malate. Reaction R01082.
Step 10: (S)-Malate <=> Oxaloacetate. (S)-Malate + NAD+ <=> Oxaloacetate + NADH + H+ (R00342, EC 1.1.1.37). Catalysed by malate dehydrogenase: mdh (trd_0921).

This pathway is Citrate cycle (TCA cycle) - Thermomicrobium roseum.
KEGG pathway tro00020
Class: Metabolism > Carbohydrate metabolism

[Modules complete in this genome]
  Citrate cycle, first carbon oxidation, oxaloacetate => 2-oxoglutarate (M00010)
  Pyruvate oxidation, pyruvate => acetyl-CoA (M00307)
